A6HGI2
Organism: Rattus norvegicus (translated from human by orthology)
Identifier: A6HGI2

Regulation collected from pathway and interaction resources:
1. Binding partners, no direction known: Mmgt1 [HINT, HuRI, IntAct; PMID 22119785, 32439656, 32459176, 33236988, 33961781, 37196677, 37199759, 38517390, 32296183]